5-phospho-alpha-D-ribose 1-diphosphate biosynthesis in Rhodococcoides fascians

Class: Metabolic intermediate biosynthesis. Proteins placed by automatic annotation (unreviewed entries).

Sub-pathway: 5-phospho-alpha-D-ribose 1-diphosphate from D-ribose 5-phosphate (route I)
Step 1 of 1: ribose-phosphate diphosphokinase (EC 2.7.6.1). Genes: prs (A3Q41_02841, A0A143QMG4)
  D-ribose 5-phosphate + ATP = 5-phospho-alpha-D-ribose 1-diphosphate + AMP + H(+) [RHEA:15609]
